Arginine and proline metabolism in Micromonospora pattaloongensis DSM 45245
Subsystem of EMBL GEMs Micromonospora pattaloongensis DSM 45245, a genome-scale metabolic model of Micromonospora pattaloongensis DSM 45245. It holds 34 reactions and 35 genes.
The model file names no subsystems; reactions are grouped by the subsystem or pathway that their identifiers have in BiGG, VMH, KEGG or MetaCyc, so a group may be only a fragment of its pathway.

reaction | equation | compartment | EC | gene rule | PMID
ACODA: Acetylornithine deacetylase | N2-Acetyl-L-ornithine + H2O => Acetate + Ornithine | cytosol | 3.5.1.16 | WP_091556842.1 | -
OCBT: Ornithine carbamoyltransferase | Carbamoyl phosphate + Ornithine <=> L-Citrulline + H+ + Phosphate | cytosol | 2.1.3.3 | WP_091560472.1 | -
ARGSS: Argininosuccinate synthase | L-Aspartate + ATP + L-Citrulline => AMP + N(omega)-(L-Arginino)succinate + H+ + Diphosphate | cytosol | 6.3.4.5 | WP_091560464.1 | -
ARGSL: Argininosuccinate lyase | N(omega)-(L-Arginino)succinate <=> L-Arginine + Fumarate | cytosol | 4.3.2.1 | WP_091560460.1 | -
ORNCD: Ornithine cyclodeaminase | Ornithine => Ammonium + L-Proline | cytosol | 4.3.1.12 | WP_091553254.1 or WP_091553948.1 | -
PROD2: Proline dehydrogenase | Flavin adenine dinucleotide oxidized + L-Proline => 1-Pyrroline-5-carboxylate + Flavin adenine dinucleotide reduced + H+ | cytosol | 1.5.99.8 | WP_091560358.1 | -
P5CD: 1-pyrroline-5-carboxylate dehydrogenase | 1-Pyrroline-5-carboxylate + 2 H2O + Nicotinamide adenine dinucleotide => L-Glutamate + H+ + Nicotinamide adenine dinucleotide - reduced | cytosol | 1.5.1.12 | WP_091551086.1 or WP_091560354.1 | -
ACGS: N-acetylglutamate synthase | Acetyl-CoA + L-Glutamate => N-Acetyl-L-glutamate + Coenzyme A + H+ | cytosol | 2.3.1.1 | WP_091555211.1 or WP_091560480.1 | -
ACGK: Acetylglutamate kinase | N-Acetyl-L-glutamate + ATP => N-Acetyl-L-glutamyl 5-phosphate + ADP | cytosol | 2.7.2.8 | WP_091560478.1 | -
AGPR: N-acetyl-g-glutamyl-phosphate reductase | N-Acetyl-L-glutamate 5-semialdehyde + Nicotinamide adenine dinucleotide phosphate + Phosphate <=> N-Acetyl-L-glutamyl 5-phosphate + H+ + Nicotinamide adenine dinucleotide phosphate - reduced | cytosol | 1.2.1.38 | WP_091560483.1 | -
ACOTA: Acetylornithine transaminase | N2-Acetyl-L-ornithine + 2-Oxoglutarate <=> N-Acetyl-L-glutamate 5-semialdehyde + L-Glutamate | cytosol | 2.6.1.11 | WP_091560475.1 | -
NACODA: N-acetylornithine deacetylase | N-Acetyl-L-glutamate 5-semialdehyde + H2O => Acetate + L-Glutamate 5-semialdehyde | cytosol | - | WP_091556842.1 | -
G5SADs: L-glutamate 5-semialdehyde dehydratase (spontaneous) | L-Glutamate 5-semialdehyde => 1-Pyrroline-5-carboxylate + H+ + H2O | cytosol | - | none (spontaneous) | -
P5CR: Pyrroline-5-carboxylate reductase | 1-Pyrroline-5-carboxylate + 2 H+ + Nicotinamide adenine dinucleotide phosphate - reduced => Nicotinamide adenine dinucleotide phosphate + L-Proline | cytosol | 1.5.1.2 | WP_091557201.1 | -
P5CRx: Pyrroline-5-carboxylate reductase(nadh) | 1-Pyrroline-5-carboxylate + 2 H+ + Nicotinamide adenine dinucleotide - reduced => Nicotinamide adenine dinucleotide + L-Proline | cytosol | 1.5.99.8 | WP_091557201.1 | -
GLU5K: Glutamate 5-kinase | ATP + L-Glutamate => ADP + L-Glutamate 5-phosphate | cytosol | 2.7.2.11 | WP_091555492.1 | -
G5SD: Glutamate-5-semialdehyde dehydrogenase | L-Glutamate 5-phosphate + H+ + Nicotinamide adenine dinucleotide phosphate - reduced => L-Glutamate 5-semialdehyde + Nicotinamide adenine dinucleotide phosphate + Phosphate | cytosol | 1.2.1.41 | WP_091555494.1 | -
G5SD2: Glutamate 5 semialdehyde dehydrogenase | L-Glutamate 5-phosphate + H+ + Nicotinamide adenine dinucleotide - reduced => L-Glutamate 5-semialdehyde + Nicotinamide adenine dinucleotide + Phosphate | cytosol | 1.2.1.41 | WP_091555494.1 | -
UNK3: 2-keto-4-methylthiobutyrate transamination | L-Glutamate + 2-keto-4-methylthiobutyrate => 2-Oxoglutarate + L-Methionine | cytosol | 2.6.1.5, 2.6.1.57 | WP_091555281.1 | -
ABTA: 4-aminobutyrate transaminase | 4-Aminobutanoate + 2-Oxoglutarate => L-Glutamate + Succinic semialdehyde | cytosol | 2.6.1.19 | WP_091555760.1 or WP_091562389.1 | -
SSALx: Succinate-semialdehyde dehydrogenase (NAD) | H2O + Nicotinamide adenine dinucleotide + Succinic semialdehyde => 2 H+ + Nicotinamide adenine dinucleotide - reduced + Succinate | cytosol | 1.2.1.24 | WP_091555081.1 or WP_091559948.1 | -
SSALy: Succinate-semialdehyde dehydrogenase (NADP) | H2O + Nicotinamide adenine dinucleotide phosphate + Succinic semialdehyde => 2 H+ + Nicotinamide adenine dinucleotide phosphate - reduced + Succinate | cytosol | 1.2.1.79 | WP_091554749.1 or WP_091555081.1 or WP_091556718.1 or WP_091559948.1 or WP_091560122.1 or WP_091560950.1 | -
ORNTA: Ornithine transaminase | 2-Oxoglutarate + Ornithine => L-Glutamate + L-Glutamate 5-semialdehyde | cytosol | 2.6.1.13 | WP_091550201.1 | -
PTRCTA: Putrescine Transaminase | 2-Oxoglutarate + Putrescine => 4-Aminobutanal + L-Glutamate | cytosol | 2.6.1.82 | - | -
ABUTD: Aminobutyraldehyde dehydrogenase | 4-Aminobutanal + H2O + Nicotinamide adenine dinucleotide => 4-Aminobutanoate + 2 H+ + Nicotinamide adenine dinucleotide - reduced | cytosol | 1.2.1.3 | WP_091552364.1 or WP_091555084.1 | -
ADMDC: Adenosylmethionine decarboxylase | S-Adenosyl-L-methionine + H+ => S-Adenosylmethioninamine + CO2 | cytosol | 4.1.1.50 | - | -
SPMS: Spermidine synthase | S-Adenosylmethioninamine + Putrescine => 5-Methylthioadenosine + H+ + Spermidine | cytosol | 2.5.1.16 | WP_091552075.1 | -
MTAP: 5  methylthioadenosine phosphorylase | 5-Methylthioadenosine + Phosphate => Adenine + 5-Methylthio-5-deoxy-D-ribose 1-phosphate | cytosol | 2.4.2.28 | WP_091555747.1 | -
MTRI: 5-methylthioribose-1-phosphate isomerase | 5-Methylthio-5-deoxy-D-ribose 1-phosphate <=> 5-Methylthio-5-deoxy-D-ribulose 1-phosphate | cytosol | 5.3.1.23 | - | -
MDRPD: 5-Methylthio-5-deoxy-D-ribulose 1-phosphate dehydratase | 5-Methylthio-5-deoxy-D-ribulose 1-phosphate => H2O + 2,3-diketo-5-methylthio-1-phosphopentane | cytosol | 4.2.1.109 | - | -
DKMPPD: 2,3-diketo-5-methylthio-1-phosphopentane degradation reaction | H2O + O2 + 2,3-diketo-5-methylthio-1-phosphopentane => Formate + 2 H+ + Phosphate + 2-keto-4-methylthiobutyrate | cytosol | - | - | -
AGMT: Agmatinase | Agmatine + H2O => Putrescine + Urea | cytosol | 3.5.3.11 | WP_091555762.1 | -
AMPTASEPG: Aminopeptidase (pro-gly) | H2O + L-Prolinylglycine => Glycine + L-Proline | cytosol | - | WP_091552410.1 or WP_091557027.1 | -
CBPS: Carbamoyl-phosphate synthase (glutamine-hydrolysing) | 2 ATP + L-Glutamine + H2O + Bicarbonate => 2 ADP + Carbamoyl phosphate + L-Glutamate + 2 H+ + Phosphate | cytosol | 6.3.5.5 | WP_091560595.1 | -

Genes: WP_091555760.1, WP_091562389.1, WP_091552364.1, WP_091555084.1, WP_091560478.1, WP_091555211.1, WP_091560480.1, WP_091556842.1, WP_091560475.1, WP_091555762.1, WP_091560483.1, WP_091552410.1, WP_091557027.1, WP_091560460.1, WP_091560464.1, WP_091560595.1, WP_091555494.1, WP_091555492.1, WP_091555747.1, WP_091560472.1, WP_091553254.1, WP_091553948.1, WP_091550201.1, WP_091551086.1, WP_091560354.1, WP_091557201.1, WP_091560358.1, WP_091552075.1, WP_091555081.1, WP_091559948.1, WP_091554749.1, WP_091556718.1, WP_091560122.1, WP_091560950.1, WP_091555281.1